Organism: Geovibrio thiophilus. Proteins placed by automatic annotation (unreviewed entries).

Sub-pathway: CMP-3-deoxy-D-manno-octulosonate from 3-deoxy-D-manno-octulosonate and CTP
Step 1 of 1: 3-deoxy-manno-octulosonate cytidylyltransferase (EC 2.7.7.38). Genes: kdsB (EP073_06360, A0A3R5YZ49)
  3-deoxy-alpha-D-manno-oct-2-ulosonate + CTP = CMP-3-deoxy-beta-D-manno-octulosonate + diphosphate [RHEA:23448]

Pathway: CMP-3-deoxy-D-manno-octulosonate biosynthesis (nucleotide-sugar biosynthesis) in Geovibrio thiophilus.
